Organism: Eubacterium aggregans. Proteins placed by automatic annotation (unreviewed entries).

Sub-pathway: L-tryptophan from chorismate
Step 2 of 5: anthranilate phosphoribosyltransferase (EC 2.4.2.18). Genes: trpD (SAMN04515656_101152, A0A1H3WYY3)
  N-(5-phospho-beta-D-ribosyl)anthranilate + diphosphate = 5-phospho-alpha-D-ribose 1-diphosphate + anthranilate [RHEA:11768]
Step 3 of 5: phosphoribosylanthranilate isomerase (EC 5.3.1.24). Genes: trpF (SAMN04515656_101150, A0A1H3WYR7)
  N-(5-phospho-beta-D-ribosyl)anthranilate = 1-(2-carboxyphenylamino)-1-deoxy-D-ribulose 5-phosphate [RHEA:21540]
Step 4 of 5: indole-3-glycerol-phosphate synthase (EC 4.1.1.48). Genes: trpC (SAMN04515656_101151, A0A1H3WYX7)
  1-(2-carboxyphenylamino)-1-deoxy-D-ribulose 5-phosphate + H(+) = (1S,2R)-1-C-(indol-3-yl)glycerol 3-phosphate + CO2 + H2O [RHEA:23476]
Step 5 of 5: tryptophan synthase (EC 4.2.1.20). Genes: trpB (SAMN04515656_101149, A0A1H3WYP9), trpA (SAMN04515656_101148, A0A1H3X0S8)
  (1S,2R)-1-C-(indol-3-yl)glycerol 3-phosphate + L-serine = D-glyceraldehyde 3-phosphate + L-tryptophan + H2O [RHEA:10532]

Pathway: L-tryptophan biosynthesis (amino-acid biosynthesis) in Eubacterium aggregans.
